UDP-alpha-D-xylose biosynthesis in Cupriavidus taiwanensis LMG 19424

Class: Nucleotide-sugar biosynthesis. Proteins placed by automatic annotation (unreviewed entries).

Other members. Genes: RALTA_A0582 (B3R103)
